CDP-diacylglycerol biosynthesis I

Organism: Amborella trichopoda
Source: AmborellaCyc enzyme list, placed on PMN pathways by enzyme name (computationally predicted pathway/genome database)

Identifier: PWY-5667
Synonyms: CDP-diacylglycerol biosynthesis
Pathway class: CDP-diacylglycerol Biosynthesis
Part of: phosphatidylglycerol biosynthesis II (non-plastidic)
Linked pathways: glycerone phosphate -> glycolysis I (from glucose 6-phosphate); a CDP-diacylglycerol -> cardiolipin biosynthesis I -> phosphatidylserine and phosphatidylethanolamine biosynthesis I
Evidence in the reference record: experimental

Summary (from the reference record of this pathway):
Phospholipids are important membrane components. Most of the phospholipids belong to the category of phosphoglycerides. The simplest phosphoglycerides, which are known as phosphatidates, are composed of a glycerol molecule attached to two fatty acids and one phosphate group. The carboxyl group of each fatty acid is esterified to the hydroxyl groups on carbon-1 and carbon-2 of the glycerol molecule, while the phosphate group is attached to carbon-3 by an ester link. Phosphatidates are precursors for many phosphoglycerides found in animals, plants and yeast, including a phosphatidylinositol, a phosphatidylserine, a phosphatidylethanolamine, and a cardiolipin. As part of the synthesis of these phosphoglycerides, either the phosphatidate or the modifying compound need to be activated by CTP. In some cases, the modifying compound is activated, as in the case of choline and ethanolamine, which form CDP-choline and CDP-ethanolamine, respectively. However, in the case of other compounds, such as L-serine and myo-inositol, the phosphatidate is activated first, forming a CDP-diacylglycerol, which then reacts with the modifying compound to form the phosphoglyceride. In plants, this pathway is found in the cytosol. A variant pathway, CDP-diacylglycerol biosynthesis II operates in the plastid and provides the primary source of phosphatidyl glycerol in the plastids. More information can be found in superpathway of phospholipid biosynthesis II (plants).

Reaction steps:
1. glycerone phosphate + NAD(P)H + H+ => sn-glycerol 3-phosphate + NAD(P)+ (EC 1.1.1.94; GLYC3PDEHYDROGBIOSYN-RXN)
   no enzyme is linked to this step in the database
2. an acyl-CoA + sn-glycerol 3-phosphate => a 2-lysophosphatidate + coenzyme A (EC 2.3.1.15; RXN-1381)
   enzyme: acyl-CoA:sn-glycerol-3-phosphate 1-O-acyltransferase, encoded by V1.0_SCAFFOLD00179.5, V1.0_SCAFFOLD00029.356, V1.0_SCAFFOLD00009.182, V1.0_SCAFFOLD00012.248, V1.0_SCAFFOLD00080.52, V1.0_SCAFFOLD00048.62, V1.0_SCAFFOLD00133.34, V1.0_SCAFFOLD00003.239
3. an acyl-CoA + a 2-lysophosphatidate => a phosphatidate + coenzyme A (EC 2.3.1.51; RXN-1623)
   enzyme: acyl-CoA:1-acyl-sn-glycerol-3-phosphate 2-O-acyltransferase, encoded by V1.0_SCAFFOLD00059.136, V1.0_SCAFFOLD00062.161, V1.0_SCAFFOLD00018.19, V1.0_SCAFFOLD00182.10, V1.0_SCAFFOLD00021.36
4. CTP + a phosphatidate + H+ => a CDP-diacylglycerol + diphosphate (EC 2.7.7.41; CDPDIGLYSYN-RXN)
   enzyme: CTP:phosphatidate cytidyltransferase, encoded by V1.0_SCAFFOLD00022.300, V1.0_SCAFFOLD00044.250, V1.0_SCAFFOLD00133.56

Genes (16): V1.0_SCAFFOLD00179.5, V1.0_SCAFFOLD00029.356, V1.0_SCAFFOLD00009.182, V1.0_SCAFFOLD00012.248, V1.0_SCAFFOLD00080.52, V1.0_SCAFFOLD00048.62, V1.0_SCAFFOLD00133.34, V1.0_SCAFFOLD00003.239, V1.0_SCAFFOLD00059.136, V1.0_SCAFFOLD00062.161, V1.0_SCAFFOLD00018.19, V1.0_SCAFFOLD00182.10, V1.0_SCAFFOLD00021.36, V1.0_SCAFFOLD00022.300, V1.0_SCAFFOLD00044.250, V1.0_SCAFFOLD00133.56
